EMBL GEMs Pseudomonas benzenivorans DSM 8628: genome-scale metabolic model of Pseudomonas benzenivorans DSM 8628
Built automatically with CarveMe from the RefSeq genome (Machado et al. 2018, PMID 30192979).

The model has 1817 reactions, 1252 metabolites and 1201 genes. Metabolites by compartment: cytosol 904, periplasm 199, extracellular space 149.
The model file names no subsystems; reactions are grouped by the subsystem or pathway that their identifiers have in BiGG, VMH, KEGG or MetaCyc, so a group may be only a fragment of its pathway.

Subsystems (reactions, genes):
- Transport, Inner Membrane: 154, 120
- Exchange and demand reactions: 151, 0
- Cofactor and Prosthetic Group Biosynthesis: 138, 143
- Glycerophospholipid metabolism: 134, 30
- Cell Envelope Biosynthesis: 130, 54
- Nucleotide Salvage Pathway: 91, 67
- Alternate Carbon Metabolism: 84, 79
- Transport, Outer Membrane Porin: 75, 6
- Transport: 69, 84
- Membrane Lipid Metabolism: 51, 41
- Arginine and proline metabolism: 44, 51
- Transport, extracellular: 34, 33
- Lipopolysaccharide Biosynthesis / Recycling: 32, 21
- Inorganic Ion Transport and Metabolism: 32, 42
- Oxidative Phosphorylation: 31, 76
- Transport, Outer Membrane: 30, 12
- Murein Recycling: 26, 20
- Aromatic Compounds Degradation, Toluene Pathway: 25, 13
- PHAs Metabolism: 24, 5
- Aromatic Compounds Degradation, B Ketoadipate pathway: 23, 23
- Purine and Pyrimidine Biosynthesis: 21, 23
- Tyrosine, Tryptophan, and Phenylalanine Metabolism: 21, 27
- Valine, leucine, and isoleucine metabolism: 20, 15
- Reactions with no subsystem: 20, 16
- Lysine metabolism: 16, 10
- Histidine metabolism: 16, 20
- Glycolysis / Gluconeogenesis: 15, 33
- Cysteine Metabolism: 14, 20
- Citric Acid Cycle: 13, 19
- Methionine Metabolism: 13, 15
- Threonine and Lysine Metabolism: 13, 17
- Nitrogen metabolism: 12, 19
- Murein Biosynthesis: 12, 9
- Pentose phosphate pathway: 11, 11
- Pyruvate metabolism: 10, 16
- Glycine and Serine Metabolism: 10, 15
- Alanine and Aspartate Metabolism: 9, 14
- Folate Metabolism: 9, 16
- Tyrosine metabolism: 8, 6
- Carbohydrates and related molecules: 6, 5
- Valine, leucine and isoleucine degradation: 6, 7
- Anaplerotic Reactions: 6, 8
- 4 hydroxyphenylacetate catabolism: 5, 3
- Lipids: 5, 3
- Vitamins and Cofactor Biosynthesis: 5, 3
- Aromatic Compound degradation: 5, 4
- Amino acids and related molecules: 5, 3
- Fatty acid activation: 5, 5
- Glutamate metabolism: 5, 7
- Sulfur metabolism: 4, 4
- Methylglyoxal Metabolism: 4, 8
- Glycine, serine and threonine metabolism: 4, 8
- Glyoxylate Metabolism: 4, 3
- NAD Metabolism: 4, 3
- Fatty Acid Degradation: 3, 6
- TCA cycle: 3, 5
- Amino Acid Metabolism: 3, 3
- Folate biosynthesis: 3, 2
- Pyrimidine catabolism: 3, 2
- Energy Metabolism: 3, 2
- Central Metabolism: 3, 8
- Galactose metabolism: 3, 0
- Glucan Metabolism: 3, 1
- Glyoxylate and dicarboxylate metabolism: 3, 7
- Glycine, serine, alanine, and threonine metabolism: 3, 3
- Fatty Acid Metabolism: 3, 0
- Propanoate metabolism: 2, 4
- Nucleotides and nucleic acids: 2, 2
- Glycerolipid metabolism: 2, 4
- Purine metabolism: 2, 1
- Alternate Carbon and Nitrogen source, Amines and Polyamines Metabolism: 2, 3
- Butanoate metabolism: 2, 2
- Other Amino Acid Metabolism: 2, 4
- Riboflavin metabolism: 2, 3
- Wood Ljungadhl Pathway: 2, 1
- Putative Transporters: 2, 1
- Membrane bioenergetics: 2, 3
- Biomass and maintenance functions: 2, 3
- Gluconeogenesis: 2, 3
- Respiration: 2, 2
- Ubiquinone and other terpenoid-quinone biosynthesis: 1, 0
- Benzoate degradation: 1, 4
- Urea cycle and metabolism of amino groups: 1, 1
- Aminosugars metabolism: 1, 0
- Alternate Carbon, Butanediol Metabolism: 1, 4
- Thiamine metabolism: 1, 0
- IMP Biosynthesis: 1, 2
- Redox Metabolism: 1, 2
- Ubiquinone Biosynthesis: 1, 1
- Transport, ABC system: 1, 2
- Pyrimidine metabolism: 1, 1
- UTP/CTP de novo Synthesis: 1, 0
- Tetrahydrobiopterin: 1, 0
- Cellulose Metabolism: 1, 1
- Methane metabolism: 1, 7
- Iron uptake and metabolism: 1, 2
- Photosynthesis: 1, 0
- Glycolysis: 1, 2
- Glutathione metabolism: 1, 2
- Terpenoid backbone biosynthesis: 1, 2
- Channel-type facilitator: 1, 5
- Respiratory chain: 1, 1
- Starch and sucrose metabolism: 1, 1
- Polyprenyl Metabolism: 1, 1
- Nicotinate and nicotinamide metabolism: 1, 1
- Other: 1, 0
- Nitrite metabolism: 1, 1
- Aromatic Acid Breakdown: 1, 1
- Homogentisate Pathway: 1, 1
- Nucleotides: 1, 2
- Fructose and mannose metabolism: 1, 1
- Secondary transporters: 1, 0
- Oxidoreduction of electron transfer metabolites: 1, 1
- SUCC transport: 1, 1
- SUC transport: 1, 0
- Lipopolysaccharide biosynthesis: 1, 1
- Cofactor and Prosthetic Group Metabolism: 1, 3
- Tryptophan metabolism: 1, 2
- UREA CYCLE: 1, 7

Biomass reaction Biomass reaction: 0.000215957 10-Formyltetrahydrofolate + 0.497466 L-Alanine + 0.000215957 S-Adenosyl-L-methionine + 0.286451 L-Arginine + 0.233442 L-Asparagine + 0.233442 L-Aspartate + 52.4155 ATP + 0.00504062 Calcium + 0.00504062 Chloride + 0.000557809 Coenzyme A + 9.68419e-05 Co2+ + 0.129292 CTP + 0.000686609 Cu2+ + 0.0886878 L-Cysteine + 0.0253397 DATP + 0.0261638 DCTP + 0.0261638 DGTP + 0.0253397 DTTP + 0.000215957 Flavin adenine dinucleotide oxidized + 0.00650293 Fe2+ + 0.00756142 Fe3+ + 0.254849 L-Glutamine + 0.254849 L-Glutamate + 0.59329 Glycine + 0.208303 GTP + 47.0666 H2O + 0.0917461 L-Histidine + 0.281354 L-Isoleucine + 0.189029 Potassium + 0.436303 L-Leucine + 0.332324 L-Lysine + 0.148832 L-Methionine + 0.00840103 Magnesium + 0.000215957 5,10-Methylenetetrahydrofolate + 0.000669178 Mn2+ + 9.68419e-05 Menaquinol 8 + 0.00177318 Nicotinamide adenine dinucleotide + 0.000432883 Nicotinamide adenine dinucleotide phosphate + 0.179414 L-Phenylalanine + 0.214074 L-Proline + 0.000215957 Pyridoxal 5'-phosphate + 0.000215957 Riboflavin + 0.208977 L-Serine + 0.004201 Sulfate + 0.000215957 5,6,7,8-Tetrahydrofolate + 0.000215957 Thiamine diphosphate + 0.245675 L-Threonine + 0.0550478 L-Tryptophan + 0.133541 L-Tyrosine + 0.0968419 Undecaprenyl-diphospho-N-acetylmuramoyl-(N-acetylglucosamine)-L-ala-D-glu-meso-2,6-diaminopimeloyl-D-ala-D-ala + 0.139553 UTP + 0.409798 L-Valine + 0.000330231 Zinc => 52.2462 ADP + 52.2462 H+ + 52.242 Phosphate + 0.749462 Diphosphate